L-methionine biosynthesis via salvage pathway in Azoarcus olearius

Class: Amino-acid biosynthesis. Proteins placed by automatic annotation (unreviewed entries).

Sub-pathway: L-methionine from S-methyl-5-thio-alpha-D-ribose 1-phosphate
Step 1 of 6: S-methyl-5-thioribose-1-phosphate isomerase (EC 5.3.1.23). Genes: eif (azo3360, A1KAX0)
  5-(methylsulfanyl)-alpha-D-ribose 1-phosphate = 5-(methylsulfanyl)-D-ribulose 1-phosphate [RHEA:19989]
  5-deoxy-alpha-D-ribose 1-phosphate = 5-deoxy-D-ribulose 1-phosphate [RHEA:61296]
